Lysine biosynthesis in Thermodesulfobium narugense DSM 14796

Genome GCF_000212395.1 (Clostridia); 9 of 12 orthologous groups present.

- MetL1, Aspartate kinase (COG0527; EC 2.7.2.4): THENA_RS01155 (WP_013755608.1, 410 aa)
  L-aspartate + ATP = 4-phospho-L-aspartate + ADP
- Asd, Aspartate-semialdehyde dehydrogenase (COG0136; EC 1.2.1.11): THENA_RS03255 (WP_013756010.1, 334 aa)
  L-aspartate 4-semialdehyde + phosphate + NADP(+) = 4-phospho-L-aspartate + NADPH + H(+)
- DapA, 4-hydroxy-tetrahydrodipicolinate synthase (COG0329; EC 4.3.3.7): THENA_RS03260 (WP_013756011.1, 296 aa), THENA_RS04425 (WP_013756221.1, 298 aa)
  L-aspartate 4-semialdehyde + pyruvate = (2S,4S)-4-hydroxy-2,3,4,5-tetrahydrodipicolinate + H2O + H(+)
- DapB, 4-hydroxy-tetrahydrodipicolinate reductase (COG0289; EC 1.17.1.8): THENA_RS07595 (WP_013756819.1, 262 aa)
  (1) (S)-2,3,4,5-tetrahydrodipicolinate + NAD(+) + H2O = (2S,4S)-4-hydroxy-2,3,4,5-tetrahydrodipicolinate + NADH + H(+). (2) (S)-2,3,4,5-tetrahydrodipicolinate + NADP(+) + H2O = (2S,4S)-4-hydroxy-2,3,4,5-tetrahydrodipicolinate + NADPH + H(+)
- AbgB, N-acetyldiaminopimelate deacetylase (COG1473; EC 3.5.1.47): THENA_RS04630 (WP_013756262.1, 388 aa)
  N-acetyl-(2S,6S)-2,6-diaminopimelate + H2O = (2S,6S)-2,6-diaminopimelate + acetate
- DapF, Diaminopimelate epimerase (COG0253; EC 5.1.1.7): THENA_RS06155 (WP_013756541.1, 282 aa)
  (2S,6S)-2,6-diaminopimelate = meso-2,6-diaminopimelate
- LysA, Diaminopimelate decarboxylase (COG0019; EC 4.1.1.20): THENA_RS00755 (WP_013755528.1, 427 aa)
  meso-2,6-diaminopimelate + H(+) = L-lysine + CO2
- ARO8, 2-aminoadipate aminotransferase (COG1167; EC 2.6.1.39): THENA_RS05540 (WP_013756430.1, 389 aa)
  L-2-aminoadipate + 2-oxoglutarate = 2-oxoadipate + L-glutamate
- LysX, LysW-2-aminoadipate ligase (COG0189; EC 6.3.2.43): THENA_RS05695 (WP_013756454.1, 315 aa)
  [amino-group carrier protein]-C-terminal-L-glutamate + L-2-aminoadipate + ATP = [amino-group carrier protein]-C-terminal-N-(1,4-dicarboxybutan-1-yl)-L-glutamine + ADP + phosphate + H(+)
Not found in this genome: DapD (COG2171), Lys2b (COG3320), Saccharopine reductase (COG1748)
